Chromatin organisation > post-translational histone modification > histone acetylation > NuA4 histone acetyltransferase complex > Piccolo module > methylation reader component ING1
Brassica rapa, MapMan bin assignment (PLAZA 5.0)

Identifier: 12.3.1.1.1.4
Parent bin: Chromatin organisation > post-translational histone modification > histone acetylation > NuA4 histone acetyltransferase complex > Piccolo module

Genes assigned to this bin (2):
- BraA07t28605Z
- BraA04t16621Z
